Organism: Megamonas hypermegale. Proteins placed by automatic annotation (unreviewed entries).

Sub-pathway: 5-aminolevulinate from L-glutamyl-tRNA(Glu)
Step 1 of 2: glutamyl-tRNA reductase (EC 1.2.1.70). Genes: hemA (SAMEA4364220_00074, A0A239T9N2)
  (S)-4-amino-5-oxopentanoate + tRNA(Glu) + NADP(+) = L-glutamyl-tRNA(Glu) + NADPH + H(+) [RHEA:12344]
Step 2 of 2: glutamate-1-semialdehyde 2,1-aminomutase (EC 5.4.3.8). Genes: hemL (SAMEA4364220_00070, A0A239T9X6)
  (S)-4-amino-5-oxopentanoate = 5-aminolevulinate [RHEA:14265]

Sub-pathway: coproporphyrinogen-III from 5-aminolevulinate
Step 1 of 4: porphobilinogen synthase (EC 4.2.1.24). Genes: hemB (SAMEA4364220_00071, A0A239T7P6)
  2 5-aminolevulinate = porphobilinogen + 2 H2O + H(+) [RHEA:24064]

Pathway: protoporphyrin-IX biosynthesis (porphyrin-containing compound metabolism) in Megamonas hypermegale.
